One subsystem of 2838238.5 (emmamglass/PATHGENN), a genome-scale metabolic model of Leptospira sp. mild_001: 6 reactions and 7 genes.
The model file names no subsystems; reactions are grouped by the subsystem or pathway that their identifiers have in BiGG, VMH, KEGG or MetaCyc, so a group may be only a fragment of its pathway.
The model names genes by KEGG entries, such as lil:LA_4114. These are probably homologs, not this organism's own genes.

1. 3-methylcrotonyl-CoA:acetyl-CoA C-acyltransferase, EC 2.3.1.-, 2.3.1.16
   5-Methyl-3-oxo-4-hexenoyl-CoA + CoA ⇌ Dimethylacryloyl-CoA + Acetyl-CoA  (cytosol)
   Genes: lil:LA_4114 or lil:LA_2689

2. 7-methyl-3-oxo-6-octenoyl-CoA:acetyl-CoA C-acyltransferase, EC 2.3.1.-, 2.3.1.16
   7-Methyl-3-oxo-6-octenoyl-CoA + CoA ⇌ 5-Methylhex-4-enoyl-CoA + Acetyl-CoA  (cytosol)
   Genes: lil:LA_4114 or lil:LA_2689

3. 3-hydroxy-5-methylhex-4-enoyl-CoA hydro-lyase, EC 4.2.1.-, 4.2.1.17
   (2E)-5-Methylhexa-2,4-dienoyl-CoA + H2O ⇌ 3-Hydroxy-5-methylhex-4-enoyl-CoA  (cytosol)
   Genes: lil:LA_1032 or lis:LIL_10573 or lie:LIF_A2699

4. rxn07876, EC 1.2.1.-
   (R)-(+)-Citronellal + H2O + NAD ⇌ Citronellate + NADH + 2 H+  (cytosol)
   Genes: hbo:Hbor_19140

5. rxn07885, EC 1.2.1.-
   (S)-(-)-Citronellal + H2O + NAD ⇌ NADH + 2 H+ + Citronellate  (cytosol)
   Genes: hbo:Hbor_19140

6. 3-Hydroxy-3-(4-Methylpent-3-En-1-Yl)Glutaryl-Coa Acetate-Lyase (7-Methyl-3-Oxooct-6-Enoyl-Coa-Forming), EC 4.1.3.26, 4.1.3.4
   3-Hydroxy-3-(4-methylpent-3-en-1-yl)glutaryl-CoA ⇌ 7-Methyl-3-oxo-6-octenoyl-CoA + Acetate  (cytosol)
   Genes: lil:LA_0845

Subsystem: Geraniol degradation